# Carbon fixation pathways in prokaryotes - Kaistella antarctica
KEGG pathway cant00720
Organism: Kaistella antarctica (Prokaryotes > Bacteria > Bacteroidota > Kaistella)
Derived from the reference map by orthology, which does not show that the pathway is active here.
Only part of this genome's gene assignments is listed here.
Class: Metabolism > Energy metabolism

[Reductive citrate cycle (Arnon-Buchanan cycle) (module M00173, partly present)]
1) Acetyl-CoA => Pyruvate. Reaction R01196 or R10866.
2) Pyruvate => Phosphoenolpyruvate. Reaction R00199 or R00206.
3) Phosphoenolpyruvate => Oxaloacetate. Orthophosphate + Oxaloacetate <=> H2O + Phosphoenolpyruvate + CO2 (R00345, EC 4.1.1.31). Catalysed by phosphoenolpyruvate carboxylase: ppc_1 (NCTC13489_00124), ppc_2 (NCTC13489_01396).
4) Oxaloacetate => (S)-Malate. (S)-Malate + NAD+ <=> Oxaloacetate + NADH + H+ (R00342, EC 1.1.1.37). Catalysed by malate dehydrogenase: mdh (NCTC13489_02732).
5) (S)-Malate <=> Fumarate. (S)-Malate <=> Fumarate + H2O (R01082, EC 4.2.1.2). Catalysed by fumarate hydratase, class I: fumA (NCTC13489_02283); fumarate hydratase, class II: fumC (NCTC13489_02285).
6) Fumarate <=> Succinate. Quinone + Succinate <=> Hydroquinone + Fumarate (R02164, EC 1.3.5.1). Catalysed by succinate dehydrogenase flavoprotein subunit: frdA_1 (NCTC13489_01397), frdA_2 (NCTC13489_02582); succinate dehydrogenase iron-sulfur subunit: frdB_1 (NCTC13489_01398), frdB_2 (NCTC13489_02583).
7) Succinate => Succinyl-CoA. ATP + Succinate + CoA <=> ADP + Orthophosphate + Succinyl-CoA (R00405, EC 6.2.1.5). Catalysed by succinyl-CoA synthetase alpha subunit: sucD (NCTC13489_01502); succinyl-CoA synthetase beta subunit: sucC (NCTC13489_02522).
8) Succinyl-CoA => 2-Oxoglutarate. Reaction R01197.
9) 2-Oxoglutarate => Isocitrate. Isocitrate + NADP+ <=> 2-Oxoglutarate + CO2 + NADPH + H+ (R00267, EC 1.1.1.42). Catalysed by isocitrate dehydrogenase: icd (NCTC13489_00564).
10) Isocitrate => cis-Aconitate. Isocitrate <=> cis-Aconitate + H2O (R01900, EC 4.2.1.3). Catalysed by aconitate hydratase A / 2-methylisocitrate dehydratase: acn (NCTC13489_02384).
11) cis-Aconitate => Citrate. Citrate <=> cis-Aconitate + H2O (R01325, EC 4.2.1.3). Catalysed by aconitate hydratase A / 2-methylisocitrate dehydratase: acn.
12) Citrate => (3S)-Citryl-CoA. Reaction R01322.
13) (3S)-Citryl-CoA => Oxaloacetate + Acetyl-CoA. Reaction R00354.

[Further reactions]
Acetyl-CoA => Malonyl-CoA. ATP + Acetyl-CoA + HCO3- <=> ADP + Orthophosphate + Malonyl-CoA (R00742, EC 6.4.1.2). Catalysed by acetyl-CoA carboxylase, biotin carboxylase subunit: accC (NCTC13489_02678); acetyl-CoA carboxylase carboxyl transferase subunit alpha: accA (NCTC13489_02688); acetyl-CoA carboxylase carboxyl transferase subunit beta: accD (NCTC13489_02265); acetyl-CoA carboxylase biotin carboxyl carrier protein: accB (NCTC13489_02677).
(R)-Methylmalonyl-CoA <=> Succinyl-CoA (R00833, EC 5.4.99.2). Catalysed by methylmalonyl-CoA mutase: mutB_1 (NCTC13489_00545), mutB_2 (NCTC13489_02278).
Acetoacetyl-CoA => Acetyl-CoA. 2 Acetyl-CoA <=> CoA + Acetoacetyl-CoA (R00238, EC 2.3.1.9). Catalysed by acetyl-CoA C-acetyltransferase: thlA_2 (NCTC13489_00556).
Formate + Tetrahydrofolate => 10-Formyltetrahydrofolate. Tetrahydrofolate + Formate + ATP <=> ADP + Orthophosphate + 10-Formyltetrahydrofolate (R00943, EC 6.3.4.3). Catalysed by formate--tetrahydrofolate ligase: fhs (NCTC13489_00083).
10-Formyltetrahydrofolate => 5,10-Methenyltetrahydrofolate. 5,10-Methenyltetrahydrofolate + H2O <=> 10-Formyltetrahydrofolate + H+ (R01655, EC 3.5.4.9). Catalysed by methylenetetrahydrofolate dehydrogenase (NADP+) / methenyltetrahydrofolate cyclohydrolase: folD (NCTC13489_02347).
5,10-Methenyltetrahydrofolate => 5,10-Methylenetetrahydrofolate. 5,10-Methylenetetrahydrofolate + NADP+ <=> 5,10-Methenyltetrahydrofolate + NADPH (R01220, EC 1.5.1.5). Catalysed by methylenetetrahydrofolate dehydrogenase (NADP+) / methenyltetrahydrofolate cyclohydrolase: folD.
5,10-Methylenetetrahydrofolate => 5-Methyltetrahydrofolate. 5-Methyltetrahydrofolate + NAD+ <=> 5,10-Methylenetetrahydrofolate + NADH + H+ (R07168, EC 1.5.1.54). Catalysed by methylenetetrahydrofolate reductase (NADH): metF (NCTC13489_01709).
Acetate => Acetyl-CoA. ATP + Acetate + CoA <=> AMP + Diphosphate + Acetyl-CoA (R00235, EC 6.2.1.1). Catalysed by acetyl-CoA synthetase: acsA_1 (NCTC13489_00401).
